Taurine biosynthesis in Hipposideros armiger

Class: Organosulfur biosynthesis. Proteins placed by automatic annotation (unreviewed entries).

Sub-pathway: hypotaurine from L-cysteine
Step 1 of 2: cysteine dioxygenase (EC 1.13.11.20). Genes: CDO1 (A0A8B7S0F5)
  L-cysteine + O2 = 3-sulfino-L-alanine + H(+) [RHEA:20441]
